Lipopolysaccharide biosynthesis in Succiniclasticum ruminis

Class: Bacterial outer membrane biogenesis. Proteins placed by automatic annotation (unreviewed entries).

Member: 3-deoxy-8-phosphooctulonate synthase (EC 2.5.1.55). Genes: kdsA (SAMN04487864_101315, A0A1G6HXV1)
  D-arabinose 5-phosphate + phosphoenolpyruvate + H2O = 3-deoxy-alpha-D-manno-2-octulosonate-8-phosphate + phosphate [RHEA:14053]
